One subsystem of KBase model GCF_000025325.1, a genome-scale metabolic model of Haloterrigena turkmenica DSM 5511: 7 reactions and 22 genes.
The model file names no subsystems; reactions are grouped by the subsystem or pathway that their identifiers have in BiGG, VMH, KEGG or MetaCyc, so a group may be only a fragment of its pathway.

1. hydroxypyruvate aldose-ketose-isomerase, EC 5.3.1.22
   Hydroxypyruvate <=> Tartronate semialdehyde  (cytosol)
   Genes: HTUR_RS21885

2. hydrogen-peroxide:hydrogen-peroxide oxidoreductase, EC 1.11.1.21, 1.11.1.6
   2 H2O2 => 2 H2O + O2  (cytosol)
   Genes: katG [HTUR_RS13170] and katG [HTUR_RS04590] and HTUR_RS08435 and HTUR_RS09240

3. 4-hydroxy-2-oxoglutarate glyoxylate-lyase (pyruvate-forming), EC 4.1.3.16, 4.1.3.42
   4-Hydroxy-2-oxoglutarate <=> Pyruvate + Glyoxalate  (cytosol)
   Genes: HTUR_RS13070 and HTUR_RS19280

4. aldehyde dehydrogenase (glyoxylate, NAD)
   H2O + NAD + Glyoxalate <=> NADH + 2 H+ + Oxalate  (cytosol)
   Genes: HTUR_RS01760 and HTUR_RS19750 and xacF [HTUR_RS21930] and HTUR_RS02640 and HTUR_RS23110 and HTUR_RS20570 and HTUR_RS18850 and HTUR_RS22340 and HTUR_RS19975 and xacF [HTUR_RS20625] and HTUR_RS22970 and xacF [HTUR_RS21675]

5. 10-Formyltetrahydrofolate amidohydrolase, EC 3.5.1.10
   H2O + 10-Formyltetrahydrofolate => Formate + H+ + Tetrahydrofolate  (cytosol)
   Genes: HTUR_RS22875 and HTUR_RS03275

6. Formate:NAD+ oxidoreductase, EC 1.17.1.9, 1.2.1.2
   NAD + Formate => NADH + CO2  (cytosol)
   Genes: fdhF [HTUR_RS05135] and fdhF [HTUR_RS20210] and HTUR_RS20215

7. 2-Phosphoglycolate phosphohydrolase, EC 3.1.3.18
   H2O + 2-Phosphoglycolate => Phosphate + Glycolate  (cytosol)
   Genes: HTUR_RS14655 and HTUR_RS12730

Subsystem: Glyoxylate and dicarboxylate metabolism